# Riboflavin metabolism - Ligilactobacillus salivarius CECT 5713
KEGG pathway lsi00740
Organism: Ligilactobacillus salivarius CECT 5713 (Prokaryotes > Bacteria > Bacilli > Ligilactobacillus)
The steps and any description are KEGG's general ones. This genome's genes are matched to them by orthology.
Class: Metabolism > Metabolism of cofactors and vitamins

Reactions
5-Amino-6-(5'-phospho-D-ribitylamino)uracil => 5-Amino-6-(1-D-ribitylamino)uracil. 5-Amino-6-(5'-phospho-D-ribitylamino)uracil + H2O <=> 5-Amino-6-(1-D-ribitylamino)uracil + Orthophosphate (R07280, EC 3.1.3.104). Catalysed by 5-amino-6-(5-phospho-D-ribitylamino)uracil phosphatase: HN6_00827.
Riboflavin => FMN. ATP + Riboflavin <=> ADP + FMN (R00549, EC 2.7.1.26). Catalysed by riboflavin kinase / FMN adenylyltransferase: ribF (HN6_00512).
FMN => FAD. ATP + FMN <=> Diphosphate + FAD (R00161, EC 2.7.7.2). Catalysed by riboflavin kinase / FMN adenylyltransferase: ribF.
FMN => Reduced FMN. Reduced FMN + NADP+ <=> FMN + NADPH + H+ (R05706, EC 1.5.1.38). Catalysed by FMN reductase: HN6_01251; FMN reductase (NADPH): HN6_01159, HN6_01438.
Dimethylallyl diphosphate => Dimethylallyl phosphate. Dimethylallyl diphosphate + H2O <=> Dimethylallyl phosphate + Orthophosphate (R12896, EC 3.6.1.-). Catalysed by ADP-ribose diphosphatase: nudF (HN6_00711).

Compounds on the reference map, across all species
FAD; GTP; FMN; D-Ribulose 5-phosphate; Dimethylallyl diphosphate; Riboflavin; Ribitol; Reduced riboflavin; 5-Amino-6-(5'-phosphoribosylamino)uracil; 2,5-Diamino-6-(5-phospho-D-ribosylamino)pyrimidin-4(3H)-one; FADH2; Prenol; Lumichrome; Reduced FMN; Dimethylbenzimidazole; 6,7-Dimethyl-8-(D-ribityl)lumazine; 5-Amino-6-(5'-phospho-D-ribitylamino)uracil; 5-Amino-6-(1-D-ribitylamino)uracil; 7-Hydroxy-6-methyl-8-ribityllumazine; L-3,4-Dihydroxybutan-2-one 4-phosphate; 2-Amino-5-formylamino-6-(5-phospho-D-ribosylamino)pyrimidin-4(3H)-one; 2,5-Diamino-6-(5-phospho-D-ribitylamino)pyrimidin-4(3H)-one; Dimethylallyl phosphate; Prenylated FMNH2

Related pathways
Pentose phosphate pathway; Pentose and glucuronate interconversions; Purine metabolism; Terpenoid backbone biosynthesis
